Pathway: Protein export - Mycoplasmopsis agalactiae PG2
KEGG pathway maa03060
Organism: Mycoplasmopsis agalactiae PG2 (Prokaryotes > Bacteria > Mycoplasmatota > Mycoplasmopsis)
Derived from the reference map by orthology, which does not show that the pathway is active here.
Class: Genetic Information Processing > Folding, sorting and degradation

Genes:
secY (MAG5260): Preprotein translocase SecY subunit [K03076]
MAG0435: Hypothetical protein [K03073]
secD (MAG2250): Protein export membrane protein [K12257]
MAG0590: Conserved hypothetical protein [K03217]
secA (MAG2730): Preprotein translocase SecA subunit [K03070; EC 7.4.2.8]
ffh (MAG5820): Signal Recognition Particle Protein [K03106; EC 3.6.5.4]
ftsY (MAG2040): Cell division protein FtsY [K03110]
lsp (MAG2210): Lipoprotein signal peptidase (SPASE II) [K03101; EC 3.4.23.36]
